Lipoprotein biosynthesis (signal peptide cleavage) in Myroides phaeus

Class: Protein modification. Proteins placed by automatic annotation (unreviewed entries).

Other members. Genes: lspA (SAMN05421818_1012, A0A1G8AZ02)
